Ribosome - Rhodococcus oxybenzonivorans
KEGG pathway roz03010
Organism: Rhodococcus oxybenzonivorans (Prokaryotes > Bacteria > Actinomycetota > Rhodococcus)
The steps and any description are KEGG's general ones. This genome's genes are matched to them by orthology.
Only part of this genome's gene assignments is listed here.
Class: Genetic Information Processing > Translation

Genes
CBI38_13150: 16S ribosomal RNA [K01977]
CBI38_22600: 50S ribosomal protein L25/general stress protein Ctc [K02897]
CBI38_20030: 50S ribosomal protein L30 [K02907]
CBI38_23230: 50S ribosomal protein L33 [K02913]
CBI38_12970: 30S ribosomal protein S1 [K02945]
CBI38_29625: 30S ribosomal protein S6 [K02990]
CBI38_19885: 30S ribosomal protein S9 [K02996]
